# Vitamin B6 metabolism - Hyaena hyaena (striped hyena)
KEGG pathway hhv00750
Organism: Hyaena hyaena (striped hyena) (Eukaryotes > Animals > Mammals > Carnivora)
Derived from the reference map by orthology, which does not show that the pathway is active here.
Class: Metabolism > Metabolism of cofactors and vitamins

Reactions:
2-Oxo-3-hydroxy-4-phosphobutanoate <=> O-Phospho-4-hydroxy-L-threonine. O-Phospho-4-hydroxy-L-threonine + 2-Oxoglutarate <=> 2-Oxo-3-hydroxy-4-phosphobutanoate + L-Glutamate (R05085, EC 2.6.1.52). Catalysed by phosphoserine aminotransferase: 120238456.
Pyridoxine phosphate => Pyridoxal phosphate. Pyridoxine phosphate + Oxygen <=> Hydrogen peroxide + Pyridoxal phosphate (R00278, EC 1.4.3.5). Catalysed by pyridoxamine 5'-phosphate oxidase: PNPO (120229048).
Pyridoxal => Pyridoxal phosphate. ATP + Pyridoxal <=> ADP + Pyridoxal phosphate (R00174, EC 2.7.1.35). Catalysed by pyridoxine kinase: PDXK (120240652).
Pyridoxal phosphate => Pyridoxal. Pyridoxal phosphate + H2O <=> Pyridoxal + Orthophosphate (R00173, EC 3.1.3.74). Catalysed by pyridoxal phosphatase: PDXP (120241133); pyridoxal phosphate phosphatase PHOSPHO2: PHOSPHO2 (120242852).
Pyridoxal => 4-Pyridoxate. Pyridoxal + Oxygen + H2O <=> 4-Pyridoxate + Hydrogen peroxide (R01709, EC 1.2.3.1). Catalysed by aldehyde oxidase: AOX1 (120220681).
Pyridoxine <=> Pyridoxal. Pyridoxine + Oxygen <=> Pyridoxal + Hydrogen peroxide (R01711, EC 1.4.3.5). Catalysed by pyridoxamine 5'-phosphate oxidase: PNPO.
Pyridoxine => Pyridoxine phosphate. ATP + Pyridoxine <=> ADP + Pyridoxine phosphate (R01909, EC 2.7.1.35). Catalysed by pyridoxine kinase: PDXK.
Pyridoxine phosphate => Pyridoxine. Pyridoxine + Orthophosphate <=> Pyridoxine phosphate + H2O (R01911, EC 3.1.3.74). Catalysed by pyridoxal phosphatase: PDXP; pyridoxal phosphate phosphatase PHOSPHO2: PHOSPHO2.
Pyridoxamine phosphate => Pyridoxal phosphate. Pyridoxamine phosphate + H2O + Oxygen <=> Pyridoxal phosphate + Ammonia + Hydrogen peroxide (R00277, EC 1.4.3.5). Catalysed by pyridoxamine 5'-phosphate oxidase: PNPO.
Pyridoxamine <=> Pyridoxal. Pyridoxamine + H2O + Oxygen <=> Pyridoxal + Ammonia + Hydrogen peroxide (R01710, EC 1.4.3.5). Catalysed by pyridoxamine 5'-phosphate oxidase: PNPO.
Pyridoxamine => Pyridoxamine phosphate. ATP + Pyridoxamine <=> ADP + Pyridoxamine phosphate (R02493, EC 2.7.1.35). Catalysed by pyridoxine kinase: PDXK.
Pyridoxamine phosphate => Pyridoxamine. Pyridoxamine + Orthophosphate <=> Pyridoxamine phosphate + H2O (R02494, EC 3.1.3.74). Catalysed by pyridoxal phosphatase: PDXP; pyridoxal phosphate phosphatase PHOSPHO2: PHOSPHO2.
